# Ascorbate and aldarate metabolism - Cronobacter universalis
KEGG pathway cui00053
Organism: Cronobacter universalis (Prokaryotes > Bacteria > Enterobacteria > Cronobacter)
The steps and any description are KEGG's general ones. This genome's genes are matched to them by orthology.
Class: Metabolism > Carbohydrate metabolism

## UDP-GlcA/GalA biosynthesis, UDP-Glc => UDP-GlcA => UDP-GalA (module M00999, complete in this genome)
1) UDP-glucose => UDP-glucuronate. UDP-glucose + H2O + 2 NAD+ <=> UDP-glucuronate + 2 NADH + 2 H+ (R00286, EC 1.1.1.22). Catalysed by UDPglucose 6-dehydrogenase: AFK65_11250.
2) UDP-glucuronate <=> UDP-D-galacturonate (R01385, EC 5.1.3.6). Catalysed by UDP-glucuronate 4-epimerase: AFK65_11245.

## Further reactions
* L-Ribulose 5-phosphate <=> D-Xylulose 5-phosphate (R05850, EC 5.1.3.4). Catalysed by L-ribulose-5-phosphate 4-epimerase: araD (AFK65_03455).

## Compounds on the reference map, across all species
Pyruvate; 2-Oxoglutarate; UDP-glucose; Ascorbate; GDP-mannose; myo-Inositol; UDP-glucuronate; D-Glucuronate; D-Arabinose; D-Xylulose 5-phosphate; L-Arabinose; D-Galacturonate; 2,5-Dioxopentanoate; L-Arabinonate; D-Tagaturonate; UDP-D-galacturonate; 3-Dehydro-L-gulonate; D-Arabinono-1,4-lactone; 5-Dehydro-4-deoxy-D-glucarate; 2-Dehydro-3-deoxy-L-arabinonate; L-Gulonate; D-Glucarate; D-Arabinonate; D-Galactarate; L-Gulono-1,4-lactone; Monodehydroascorbate; L-Ribulose 5-phosphate; L-Arabinono-1,4-lactone; L-Galactono-1,4-lactone; 2-Hydroxy-3-oxopropanoate; Threonate; L-Galactose; GDP-L-galactose; D-Glucuronolactone; beta-D-Glucuronoside; 3-Dehydro-L-threonate; L-xylo-Hexulonolactone; L-Xylulose 5-phosphate; 2-Dehydro-3-deoxy-D-xylonate; 2-Dehydro-3-deoxy-D-glucarate; 1-Phospho-alpha-D-galacturonate; (4R,5S)-4,5,6-Trihydroxy-2,3-dioxohexanoate; D-Glucuronate 1-phosphate; L-Xylonate; L-Lyxonate; Dehydroascorbate; Dehydro-D-arabinono-1,4-lactone; 3-Dehydro-L-gulonate 6-phosphate; L-Gulose; L-Gulose 1-phosphate; GDP-L-gulose; beta-L-Galactose 1-phosphate; L-Galactonate; L-Ascorbate 6-phosphate; D-Galactaro-1,5-lactone; D-Galactaro-1,4-lactone; L-Galactono-1,5-lactone

## Modules complete in this genome
* UDP-GlcA/GalA biosynthesis, UDP-Glc => UDP-GlcA => UDP-GalA (M00999)

## Related pathways
* Citrate cycle (TCA cycle); Pentose and glucuronate interconversions; Fructose and mannose metabolism; Amino sugar and nucleotide sugar metabolism; Glyoxylate and dicarboxylate metabolism
